Organism: Paenibacillus catalpae. Proteins placed by automatic annotation (unreviewed entries).

Member: molybdopterin molybdotransferase (EC 2.10.1.1). Genes: SAMN05216378_4644 (A0A1I2F359), SAMN05216378_5816 (A0A1I2HHM1)
  adenylyl-molybdopterin + molybdate = Mo-molybdopterin + AMP + H(+) [RHEA:35047]
Member: GTP 3',8-cyclase (EC 4.1.99.22). Genes: moaA (SAMN05216378_2747, A0A1I1YPU2)
  GTP + AH2 + S-adenosyl-L-methionine = (8S)-3',8-cyclo-7,8-dihydroguanosine 5'-triphosphate + 5'-deoxyadenosine + L-methionine + A + H(+) [RHEA:49576]
Member: cyclic pyranopterin monophosphate synthase (EC 4.6.1.17). Genes: moaC (SAMN05216378_5818, A0A1I2HFM0)
  (8S)-3',8-cyclo-7,8-dihydroguanosine 5'-triphosphate = cyclic pyranopterin phosphate + diphosphate [RHEA:49580]
Other members. Genes: SAMN05216378_5817 (A0A1I2HJK9)

Pathway: molybdopterin biosynthesis (cofactor biosynthesis) in Paenibacillus catalpae.
